Chlamydia abortus 84/2334

Carbohydrate-active enzymes of this genome, by CAZy family (locus or protein name [GenBank protein]).
Taxonomy ID: 83555
Lineage: cellular organisms; Bacteria; Pseudomonadati; PVC group; Chlamydiota; Chlamydiia; Chlamydiales; Chlamydiaceae; Chlamydia/Chlamydophila group; Chlamydia
Glycoside Hydrolases (GH) in 5 proteins; GlycosylTransferases (GT) in 7 proteins; Carbohydrate Esterases (CE) in 1 proteins; Carbohydrate-Binding Modules (CBM) in 5 proteins

GH77
  DZK34_02365 [QEM73808.1]
GH171
  DZK34_05025 [QEM74271.1]
GHnc
  DZK34_03400 [QEM73987.1]
GT5
  DZK34_04180 (GlgA) [QEM74123.1]
GT19
  DZK34_04040 [QEM74097.1]
GT28
  DZK34_04385 (MurG) [QEM74161.1]
GT30
  DZK34_03120 [QEM73940.1]
GT35
  DZK34_02460 [QEM73827.1]
GT119
  DZK34_04390 (FtsW) [QEM74162.1]
  DZK34_04600 [QEM74197.1]
CE11
  DZK34_00475 [QEM73471.1]
CBM48+GH13
  DZK34_02115 [QEM73761.1]
CBM50
  DZK34_05000 [QEM74268.1]
  DZK34_00795 [QEM74303.1]
CBM50+CBM50
  DZK34_04395 [QEM74163.1]
CBMnc+GH13
  DZK34_01425 (GlgB) [QEM73640.1]